Membrane Lipid Metabolism in Clostridium argentinense 89G
Subsystem of EMBL GEMs Clostridium argentinense 89G, a genome-scale metabolic model of Clostridium argentinense 89G. It holds 45 reactions and 17 genes.
The model file names no subsystems; reactions are grouped by the subsystem or pathway that their identifiers have in BiGG, VMH, KEGG or MetaCyc, so a group may be only a fragment of its pathway.

- 2 Acetyl-CoA <-> Acetoacetyl-CoA + CoA in the cytosol. Acetyl-CoA C-acetyltransferase (EC 2.3.1.9), encoded by WP_039637131.1.
- Acetoacetyl-CoA + H+ + NADH <-> (S)-3-Hydroxybutanoyl-CoA + NAD+ in the cytosol. 3-hydroxyacyl-CoA dehydrogenase (acetoacetyl-CoA) (EC 1.1.1.35), encoded by WP_039632841.1.
- (S)-3-Hydroxybutanoyl-CoA <-> Crotonoyl-CoA + H2O in the cytosol. 3-hydroxyacyl-CoA dehydratase (3-hydroxybutanoyl-CoA) (EC 4.2.1.55), encoded by WP_039632833.1.
- Butanoyl-CoA + FAD <-> Crotonoyl-CoA + FADH2 in the cytosol. Acyl-CoA dehydrogenase (butanoyl-CoA) (EC 1.3.99.3), encoded by WP_080618830.1.
- (S)-3-Hydroxybutanoyl-CoA + NAD+ -> Acetoacetyl-CoA + H+ + NADH in the cytosol. 3-hydroxyacyl-CoA dehydrogenase (acetoacetyl-CoA) (EC 1.1.1.35), encoded by WP_039636253.1.
- Acetyl-CoA + Butanoyl-CoA <-> 3-Oxohexanoyl-CoA + CoA in the cytosol. Acetyl-CoA C-acyltransferase (butanoyl-CoA) (r) (EC 2.3.1.9), encoded by WP_039637131.1.
- 3-Oxohexanoyl-CoA + H+ + NADH <-> (S)-3-Hydroxyhexanoyl-CoA + NAD+ in the cytosol. 3-hydroxyacyl-CoA dehydrogenase (3-oxohexanoyl-CoA) (EC 1.1.1.35), encoded by WP_039632841.1.
- (S)-3-Hydroxyhexanoyl-CoA <-> H2O + Trans-Hex-2-enoyl-CoA in the cytosol. 3-hydroxyacyl-CoA dehydratase (3-hydroxyhexanoyl-CoA) (EC 4.2.1.74), encoded by WP_039632833.1.
- FAD + Hexanoyl-CoA (n-C6:0CoA) <-> FADH2 + Trans-Hex-2-enoyl-CoA in the cytosol. Acyl-CoA dehydrogenase (hexanoyl-CoA) (EC 1.3.99.3), encoded by WP_080618830.1.
- (S)-3-Hydroxyhexanoyl-CoA + NAD+ -> 3-Oxohexanoyl-CoA + H+ + NADH in the cytosol. 3-hydroxyacyl-CoA dehydrogenase (3-oxohexanoyl-CoA) (EC 1.1.1.35), encoded by WP_039636253.1.
- Acetyl-CoA + Hexanoyl-CoA (n-C6:0CoA) <-> 3-Oxooctanoyl-CoA + CoA in the cytosol. Acetyl-CoA C-acyltransferase (hexanoyl-CoA) (r) (EC 2.3.1.9), no gene assigned.
- 3-Oxooctanoyl-CoA + H+ + NADH <-> (S)-3-Hydroxyoctanoyl-CoA + NAD+ in the cytosol. 3-hydroxyacyl-CoA dehydrogenase (3-oxooctanoyl-CoA) (EC 1.1.1.35), encoded by WP_039632841.1.
- (S)-3-Hydroxyoctanoyl-CoA <-> H2O + Trans-Oct-2-enoyl-CoA in the cytosol. 3-hydroxyacyl-CoA dehydratase (3-hydroxyoctanoyl-CoA) (EC 4.2.1.74), encoded by WP_039632833.1.
- FAD + Octanoyl-CoA (n-C8:0CoA) <-> FADH2 + Trans-Oct-2-enoyl-CoA in the cytosol. Acyl-CoA dehydrogenase (octanoyl-CoA) (EC 1.3.99.3), encoded by WP_080618830.1.
- (S)-3-Hydroxyoctanoyl-CoA + NAD+ -> 3-Oxooctanoyl-CoA + H+ + NADH in the cytosol. 3-hydroxyacyl-CoA dehydrogenase (3-oxooctanoyl-CoA) (EC 1.1.1.35), encoded by WP_039636253.1.
- Acetyl-CoA + Octanoyl-CoA (n-C8:0CoA) <-> 3-Oxodecanoyl-CoA + CoA in the cytosol. Acetyl-CoA C-acyltransferase (octanoyl-CoA) (r) (EC 2.3.1.9), no gene assigned.
- 3-Oxodecanoyl-CoA + H+ + NADH <-> (S)-3-Hydroxydecanoyl-CoA + NAD+ in the cytosol. 3-hydroxyacyl-CoA dehydrogenase (3-oxodecanoyl-CoA) (EC 1.1.1.35), encoded by WP_039632841.1.
- (S)-3-Hydroxydecanoyl-CoA <-> Trans-Dec-2-enoyl-CoA + H2O in the cytosol. 3-hydroxyacyl-CoA dehydratase (3-hydroxydecanoyl-CoA) (EC 4.2.1.74), encoded by WP_039632833.1.
- Decanoyl-CoA (n-C10:0CoA) + FAD <-> Trans-Dec-2-enoyl-CoA + FADH2 in the cytosol. Acyl-CoA dehydrogenase (decanoyl-CoA) (EC 1.3.99.3), encoded by WP_080618830.1.
- (S)-3-Hydroxydecanoyl-CoA + NAD+ -> 3-Oxodecanoyl-CoA + H+ + NADH in the cytosol. 3-hydroxyacyl-CoA dehydrogenase (3-oxodecanoyl-CoA) (EC 1.1.1.35), encoded by WP_039636253.1.
- Acetyl-CoA + Tetradecanoyl-CoA (n-C14:0CoA) <-> 3-Oxohexadecanoyl-CoA + CoA in the cytosol. Acetyl-CoA C-acyltransferase (tetradecanoyl-CoA) (r) (EC 2.3.1.9), no gene assigned.
- 3-Oxohexadecanoyl-CoA + H+ + NADH <-> (S)-3-Hydroxyhexadecanoyl-CoA + NAD+ in the cytosol. 3-hydroxyacyl-CoA dehydrogenase (3-oxohexadecanoyl-CoA) (EC 1.1.1.35), encoded by WP_039632841.1.
- (S)-3-Hydroxyhexadecanoyl-CoA <-> H2O + Trans-Hexadec-2-enoyl-CoA in the cytosol. 3-hydroxyacyl-CoA dehydratase (3-hydroxyhexadecanoyl-CoA) (EC 4.2.1.74), encoded by WP_039632833.1.
- FAD + Palmitoyl-CoA (n-C16:0CoA) <-> FADH2 + Trans-Hexadec-2-enoyl-CoA in the cytosol. Acyl-CoA dehydrogenase (hexadecanoyl-CoA) (EC 1.3.99.3), encoded by WP_080618830.1.
- Hexadecenoyl-CoA (n-C16:1CoA) <-> Trans-Hexadec-2-enoyl-CoA in the cytosol. 3-cis-2-trans-enoyl-CoA isomerase (EC 5.3.3.8), encoded by WP_039632833.1 or WP_039636253.1.
- (S)-3-Hydroxyhexadecanoyl-CoA + NAD+ -> 3-Oxohexadecanoyl-CoA + H+ + NADH in the cytosol. 3-hydroxyacyl-CoA dehydrogenase (3-oxohexadecanoyl-CoA) (EC 1.1.1.35), encoded by WP_039636253.1.
- Acetyl-CoA + ATP + Bicarbonate -> ADP + H+ + Malonyl-CoA + Phosphate in the cytosol. Acetyl-CoA carboxylase (EC 6.4.1.2), encoded by (WP_039634403.1 and WP_039634407.1) or (WP_039634534.1 and WP_039634536.1 and WP_039634538.1 and WP_039634541.1).
- Acyl carrier protein + Malonyl-CoA <-> CoA + Malonyl-[acyl-carrier protein] in the cytosol. Malonyl-CoA-ACP transacylase (EC 2.3.1.86), encoded by WP_039631823.1 and WP_039634528.1.
- Acetyl-ACP + H+ + Malonyl-[acyl-carrier protein] -> Acyl carrier protein + Acetoacetyl-ACP + CO2 in the cytosol. Beta-ketoacyl-ACP synthase (EC 2.3.1.86), encoded by WP_039634532.1 or WP_039634606.1.
- Acyl carrier protein + Acetyl-CoA <-> Acetyl-ACP + CoA in the cytosol. Acetyl-CoA ACP transacylase (EC 2.3.1.86), encoded by WP_039634718.1 or (WP_039631823.1 and WP_039634524.1).
- Acetyl-CoA + H+ + Malonyl-[acyl-carrier protein] -> Acetoacetyl-ACP + CO2 + CoA in the cytosol. Beta-ketoacyl-ACP synthase (2) (EC 2.3.1.180), encoded by WP_039634524.1.
- Dodecanoyl-CoA (n-C12:0CoA) + FAD -> Trans-Dodec-2-enoyl-CoA + FADH2 in the cytosol. Acyl-CoA dehydrogenase (dodecanoyl-CoA) (EC 1.3.99.3), encoded by WP_080618830.1.
- (S)-3-Hydroxydodecanoyl-CoA <-> Trans-Dodec-2-enoyl-CoA + H2O in the cytosol. 3-hydroxyacyl-CoA dehydratase (3-hydroxydodecanoyl-CoA) (EC 4.2.1.74), encoded by WP_039632833.1.
- FAD + Tetradecanoyl-CoA (n-C14:0CoA) <-> FADH2 + Trans-Tetradec-2-enoyl-CoA in the cytosol. Acyl-CoA dehydrogenase (tetradecanoyl-CoA) (EC 1.3.99.3), encoded by WP_080618830.1.
- Tetradecenoyl-CoA (n-C14:1CoA) <-> Trans-Tetradec-2-enoyl-CoA in the cytosol. 3-cis-2-trans-enoyl-CoA isomerase (EC 5.3.3.8), encoded by WP_039632833.1 or WP_039636253.1.
- (S)-3-Hydroxytetradecanoyl-CoA <-> H2O + Trans-Tetradec-2-enoyl-CoA in the cytosol. 3-hydroxyacyl-CoA dehydratase (3-hydroxytetradecanoyl-CoA) (EC 4.2.1.74), encoded by WP_039632833.1.
- FAD + Stearoyl-CoA (n-C18:0CoA) <-> FADH2 + Trans-Octadec-2-enoyl-CoA in the cytosol. Acyl-CoA dehydrogenase (octadecanoyl-CoA), encoded by WP_080618830.1.
- Octadecenoyl-CoA (n-C18:1CoA) <-> Trans-Octadec-2-enoyl-CoA in the cytosol. 3-cis-2-trans-enoyl-CoA isomerase (EC 5.3.3.8), encoded by WP_039632833.1 or WP_039636253.1.
- (S)-3-Hydroxyoctadecanoyl-CoA <-> H2O + Trans-Octadec-2-enoyl-CoA in the cytosol. 3-hydroxyacyl-CoA dehydratase (3-hydroxyoctadecanoyl-CoA) (EC 4.2.1.134), encoded by WP_039632833.1.
- 3-Oxododecanoyl-CoA + H+ + NADH <-> (S)-3-Hydroxydodecanoyl-CoA + NAD+ in the cytosol. 3-hydroxyacyl-CoA dehydrogenase (3-oxododecanoyl-CoA) (EC 1.1.1.35), encoded by WP_039632841.1.
- (S)-3-Hydroxydodecanoyl-CoA + NAD+ -> 3-Oxododecanoyl-CoA + H+ + NADH in the cytosol. 3-hydroxyacyl-CoA dehydrogenase (3-oxododecanoyl-CoA) (EC 1.1.1.35), encoded by WP_039636253.1.
- 3-Oxotetradecanoyl-CoA + H+ + NADH <-> (S)-3-Hydroxytetradecanoyl-CoA + NAD+ in the cytosol. 3-hydroxyacyl-CoA dehydrogenase (3-oxotetradecanoyl-CoA) (EC 1.1.1.35), encoded by WP_039632841.1.
- (S)-3-Hydroxytetradecanoyl-CoA + NAD+ -> 3-Oxotetradecanoyl-CoA + H+ + NADH in the cytosol. 3-hydroxyacyl-CoA dehydrogenase (3-oxotetradecanoyl-CoA) (EC 1.1.1.35), encoded by WP_039636253.1.
- 3-Oxooctadecanoyl-CoA + H+ + NADH <-> (S)-3-Hydroxyoctadecanoyl-CoA + NAD+ in the cytosol. 3-hydroxyacyl-CoA dehydrogenase (3-oxooctadecanoyl-CoA), peroxisomal (EC 1.1.1.35), encoded by WP_039632841.1.
- (S)-3-Hydroxyoctadecanoyl-CoA + NAD+ -> 3-Oxooctadecanoyl-CoA + H+ + NADH in the cytosol. 3-hydroxyacyl-CoA dehydrogenase (3-oxooctadecanoyl-CoA) (EC 1.1.1.35), encoded by WP_039636253.1.